ABO blood group biosynthesis

Organism: Canis familiaris
Source: Reactome R-CFA-9033807; GO: oligosaccharide biosynthetic process (GO:0009312)

Inferred computationally, by protein orthology, from the curated human pathway; names of forms and residue numbers follow that pathway's proteins.

Parent pathway: Blood group systems biosynthesis

PMID: 27834485, 9299444, 9226185, 27599872

Steps (the source gives no order):

Step 1: FUT2 transfers Fuc to Type 1 chains to form H antigen-sec
Reaction: GDP-Fuc + Type 1 chain => GDP + O antigen
Location: Golgi lumen
Catalysed by: FUT2 [Golgi membrane], galactoside 2-alpha-L-fucosyltransferase activity (EC 2.4.1.69)
Where:
  GDP-Fuc = GDP-beta-L-fucose(2-)
  Type 1 chain = beta-D-Gal-(1->3)-beta-D-GlcNAc-(1->3)-alpha-D-Gal-yl group
  O antigen = alpha-L-Fuc-(1->2)-beta-D-Gal-(1->3)-beta-D-GlcNAc-(1->3)-alpha-D-Gal-yl group
PMID: 7876235, 9299444, 7912436, 9219535
Leads on, in another pathway, to: FUT2 transfers Fuc to LeA to form LeB (in Lewis blood group biosynthesis)

Step 2: sABO-B:Mn2+ transfers Gal to H antigen-sec to form B antigen
Reaction: UDP-Gal + O antigen => B antigen-sec + UDP
Location: extracellular region
Catalysed by: sABO-B:Mn2+, fucosylgalactoside 3-alpha-galactosyltransferase activity (EC 2.4.1.37)
Where:
  UDP-Gal = UDP-alpha-D-galactose(2-)
  B antigen-sec = alpha-L-Fuc-(1->2)-[alpha-D-Gal-(1->3)]-beta-D-Gal-(1->3)-beta-D-GlcNAc-(1->3)-alpha-D-Gal-yl group
  sABO-B:Mn2+ = complex of Mn2+, LOC100685413(54-354) {L-arginine 176 mutated, glycine 235 mutated, L-leucine 266 mutated, glycine 268 mutated}
PMID: 12198488, 17259183, 10092863, 2333095, 8631849, 18192272

Step 3: sABO-A:Mn2+ transfers GalNAc to H antigen-sec to form A antigen-sec
Reaction: UDP-GalNAc + O antigen => UDP + A antigen-sec
Location: extracellular region
Catalysed by: sABO-A:Mn2+, glycoprotein-fucosylgalactoside alpha-N-acetylgalactosaminyltransferase activity (EC 2.4.1.40)
Where:
  UDP-GalNAc = UDP-N-acetyl-D-galactosamine(2-)
  A antigen-sec = alpha-L-Fuc-(1->2)-[alpha-D-GalNAc-(1->3)]-beta-D-Gal-(1->3)-beta-D-GlcNAc-(1->3)-alpha-D-Gal-yl group
  sABO-A:Mn2+ = complex of Mn2+, sABO-A (LOC100685413)
PMID: 12198488, 17259183, 10092863, 2333095, 8631849, 18192272

Step 4: ABO-A:Mn2+ transfers GalNAc to H antigen-RBC to form A antigen-RBC
Reaction: O antigen + UDP-GalNAc => UDP + A antigen
Location: Golgi lumen
Catalysed by: ABO-A:Mn2+ [Golgi membrane], glycoprotein-fucosylgalactoside alpha-N-acetylgalactosaminyltransferase activity (EC 2.4.1.40)
Where:
  A antigen = alpha-D-GalNAc-(1->3)-[alpha-L-Fuc-(1->2)]-beta-D-Gal-(1->4)-beta-D-GlcNAc-(1->3)-alpha-D-Gal-yl group
  ABO-A:Mn2+ = complex of ABO-A (LOC100685413), Mn2+
PMID: 12198488, 17259183, 10092863, 2333095, 8631849, 18192272

Step 5: ABO-B:Mn2+ transfers Gal to H antigen-RBC to form B antigen-RBC
Reaction: O antigen + UDP-Gal => UDP + B antigen
Location: Golgi lumen
Catalysed by: ABO-B:Mn2+ [Golgi membrane], fucosylgalactoside 3-alpha-galactosyltransferase activity (EC 2.4.1.37)
Where:
  B antigen = alpha-D-Gal-(1->3)-[alpha-L-Fuc-(1->2)]-beta-D-Gal-(1->4)-beta-D-GlcNAc-(1->3)-alpha-D-Gal-yl group
  ABO-B:Mn2+ = complex of LOC100685413(1-354) {L-arginine 176 mutated, glycine 235 mutated, L-leucine 266 mutated, glycine 268 mutated}, Mn2+
PMID: 12198488, 17259183, 10092863, 2333095, 8631849, 18192272

Genes (2): FUT2, LOC100685413